A KEGG organism pathway
Organism: Conger conger (European conger) (Eukaryotes > Animals > Fishes > other Teleostei)
Projected from a reference pathway through KEGG orthologs, so not all of it need apply to this organism.

[Interactions and regulation (reference wiring, genes placed by orthology)]
* lfng group (lfng, rfng, mfng, 133121689 [FNG]) activates and inhibits notch1a group (notch1a, notch2, notch3, 133128318 [NOTCH2]).
* notch1a group activates 133130715 [DTX].
* notch1a group is linked to rbpjl/rbpjb via Notch intracellular domain.
* rbpjl/rbpjb induces expression of 133110264 [HES5] group (133110264 [HES5], 133139131 [HES5], 133139231 [HES5], 133139263 [HES5], 133139266 [HES5], 133139278 [HES5], 133139322 [HES5], 133139326 [HES5], 133139578 [HES5], 133139582 [HES5], 133139583 [HES5]) and hey2 group (hey2, heyl, hey1, 133138303 [HEY]).
* rbpjl/rbpjb binds snw1.
* 133128556 [DLL] activates notch1a group.
* jag1b group (jag1b, jag1a, jag2b, 133128132 [JAG2]) activates and inhibits notch1a group.
* adam17b/133129777 [ADAM17] activates notch1a group.
* numbl/numb inhibits notch1a group.
* 133138561 [ITCH] inhibits notch1a group by ubiquitination.
* The complex of aph1b/133105869 [APH1]/zgc:114200 + psen1/psen2/133118216 [PSEN2] + psenen + ncstn activates notch1a group.
* crebbpb group (crebbpb, ep300b, kat2a, kat2b, 133112726 [EP300], 133116466 [EP300]) activates rbpjl/rbpjb.
* spen/133109663 [SPEN] inhibits rbpjl/rbpjb.
* hdac1/133128682 [HDAC1_2]/133132752 [HDAC1_2] inhibits rbpjl/rbpjb.
* The complex of hdac1/133128682 [HDAC1_2]/133132752 [HDAC1_2] + tle3a group (tle3a, tle2b, tle2a, 133140094 [GRO], 133140097 [GRO]) inhibits rbpjl/rbpjb.
* The complex of hdac1/133128682 [HDAC1_2]/133132752 [HDAC1_2] + cirsr + ncor2 inhibits rbpjl/rbpjb.
* atxn1l group (atxn1l, atxn1b, atxn1a, zmp:0000000926, 133130501 [ATXN1]) inhibits rbpjl/rbpjb.

[Genes]
* notch1a (133141743): Notch 1 [K02599]
* tle3a (133111465): groucho [K04497]
* tle2b (133126084): groucho [K04497]
* tle2a (133126085): groucho [K04497]
* 133140094: groucho [K04497]
* 133140097: groucho [K04497]
* 133112726: CREB-binding protein-like [K04498; EC 2.3.1.48]
* crebbpb (133114384): (RefSeq) CREB binding protein b [K04498; EC 2.3.1.48]
* ep300b (133115184): (RefSeq) histone acetyltransferase p300 isoform X1 [K04498; EC 2.3.1.48]
* 133116466: histone acetyltransferase p300-like [K04498; EC 2.3.1.48]
* psen1 (133142529): presenilin 1 [K04505; EC 3.4.23.-]
* 133118216: presenilin 2 [K04522; EC 3.4.23.-]
* psen2 (133122413): presenilin 2 [K04522; EC 3.4.23.-]
* 133138561: E3 ubiquitin-protein ligase Itchy-like [K05632; EC 2.3.2.26]
* lfng (133114607): fringe [K05948; EC 2.4.1.222]
* rfng (133117098): fringe [K05948; EC 2.4.1.222]
* 133121689: fringe [K05948; EC 2.4.1.222]
* mfng (133122430): fringe [K05948; EC 2.4.1.222]
* 133128556: delta-like protein 4 [K06051]
* jag1b (133117959): jagged-1 [K06052]
* jag1a (133119430): jagged-1 [K06052]
* rbpjl (133109463): recombining binding protein suppressor of hairless [K06053]
* rbpjb (133135316): recombining binding protein suppressor of hairless [K06053]
* 133110264: transcription factor HES-5-like [K06055]
* 133139131: transcription factor HES-5-like [K06055]
* 133139231: transcription factor HES-5-like [K06055]
* 133139263: transcription factor HES-5-like [K06055]
* 133139266: transcription factor HES-5-like [K06055]
* 133139278: transcription factor HES-5-like [K06055]
* 133139322: transcription factor HES-5-like [K06055]
* 133139326: transcription factor HES-5-like [K06055]
* 133139578: transcription factor HES-5-like [K06055]
* 133139582: transcription factor HES-5-like [K06055]
* 133139583: transcription factor HES-5-like [K06055]
* numbl (133108349): numb [K06057]
* numb (133133477): numb [K06057]
* 133130715: E3 ubiquitin-protein ligase DTX4-like [K06058; EC 2.3.2.27]
* adam17b (133129198): disintegrin and metalloproteinase domain-containing protein 17 [K06059; EC 3.4.24.86]
* 133129777: disintegrin and metalloproteinase domain-containing protein 17 [K06059; EC 3.4.24.86]
* kat2a (133117116): (RefSeq) histone acetyltransferase KAT2A isoform X1 [K06062; EC 2.3.1.48]
* kat2b (133136847): (RefSeq) histone acetyltransferase KAT2B isoform X1 [K06062; EC 2.3.1.48]
* snw1 (133138754): (RefSeq) SNW domain-containing protein 1 [K06063]
* ncor2 (133140046): (RefSeq) nuclear receptor corepressor 2 isoform X1 [K06065]
* cirsr (133124137): CBF1 interacting corepressor [K06066]
* 133128682: histone deacetylase 2 [K06067; EC 3.5.1.98]
* 133132752: histone deacetylase 1-like [K06067; EC 3.5.1.98]
* hdac1 (133136435): (RefSeq) histone deacetylase 1 [K06067; EC 3.5.1.98]
* psenen (133126614): presenilin enhancer 2 [K06170]
* ncstn (133136740): nicastrin [K06171]
* 133105869: gamma-secretase subunit APH-1 [K06172]
* aph1b (133111382): gamma-secretase subunit APH-1 [K06172]
* zgc:114200 (133142004): gamma-secretase subunit APH-1 [K06172]
* hey2 (133129366): hairy and enhancer of split related with YRPW motif [K09091]
* heyl (133136292): hairy and enhancer of split related with YRPW motif [K09091]
* hey1 (133137341): hairy and enhancer of split related with YRPW motif [K09091]
* 133138303: hairy and enhancer of split related with YRPW motif [K09091]
* notch2 (133126096): Notch 2 [K20994]
* 133128318: Notch 2 [K20994]
* notch3 (133114273): Notch 3 [K20995]
* 133128132: jagged-2 [K21635]
* jag2b (133130606): jagged-2 [K21635]
* atxn1l (133112145): ataxin-1 [K23616]
* atxn1b (133118296): ataxin-1 [K23616]
* 133130501: ataxin-1 [K23616]
* atxn1a (133137292): ataxin-1 [K23616]
* zmp:0000000926 (133139146): ataxin-1 [K23616]
* 133109663: msx2-interacting protein-like isoform X1 [K25100]
* spen (133138245): (RefSeq) msx2-interacting protein [K25100]

Name of this pathway: Notch signaling pathway - Conger conger (European conger)
KEGG pathway ccog04330
Class: Environmental Information Processing > Signal transduction
